Pyrimidine metabolism in Coraliomargarita sp. CAG:312 (metagenomic species pangenome msp_0503)
Subsystem of Gut microbiome atlas model msp_0503, a genome-scale metabolic model of Coraliomargarita sp. CAG:312 (metagenomic species pangenome msp_0503). It holds 37 reactions.
The model file names no subsystems; reactions are grouped by the subsystem or pathway that their identifiers have in BiGG, VMH, KEGG or MetaCyc, so a group may be only a fragment of its pathway.

reaction | equation | compartment | EC | gene rule | PMID
rxn00107 | ATP + 2'-Deoxy-5-hydroxymethylcytidine-5'-diphosphate <-> ADP + 2'-Deoxy-5-hydroxymethylcytidine-5'-triphosphate | cytosol | 2.7.4.6 | - | -
rxn00117: ATP:nucleoside-diphosphate phosphatransferase | ATP + UDP <-> ADP + UTP | cytosol | 2.7.4.6 | - | -
rxn00410: UTP:ammonia ligase(ADP-forming) | ATP + NH3 + UTP <-> ADP + Phosphate + CTP + 2 H+ | cytosol | 6.3.4.2 | - | -
rxn00409: ATP:nucleoside-diphosphate phosphatransferase | ATP + CDP <-> ADP + CTP | cytosol | 2.7.4.6 | - | -
rxn00412: UTP:ammonia ligase(ADP-forming) | H2O + ATP + L-Glutamine + UTP -> ADP + Phosphate + L-Glutamate + CTP + 2 H+ | cytosol | 6.3.4.2 | - | -
rxn05236: Ribonucleotide reductase: UTP | UTP + trdrd -> H2O + dUTP + trdox | cytosol | 1.17.4.2 | - | -
rxn01519: dUTP nucleotidohydrolase | H2O + dUTP -> PPi + dUMP | cytosol | 3.6.1.19, 3.6.1.23 | - | -
rxn01517: ATP:dTMP phosphotransferase | ATP + dUMP <-> ADP + dUDP | cytosol | 2.7.4.4, 2.7.4.9 | - | -
rxn01678: ATP:nucleoside-diphosphate phosphatransferase | ATP + dUDP <-> ADP + dUTP | cytosol | 2.7.4.6 | - | -
rxn01521: 5'-nucleotidase (dUMP) | H2O + dUMP -> Phosphate + H+ + Deoxyuridine | cytosol | 3.1.3.5, 3.1.3.5 | - | -
rxn01799: deoxyuridine:orthophosphate 2-deoxy-D-ribosyltransferase | Phosphate + H+ + Deoxyuridine <-> Uracil + deoxyribose-1-phosphate | cytosol | 2.4.2.1, 2.4.2.4, 2.4.2.23, 2.4.2.2 | - | -
rxn00719: 5,6-Dihydrouracil:NAD+ oxidoreductase | NADH + H+ + Uracil -> NAD + Hydrouracil | cytosol | 1.3.1.1 | - | -
rxn01626: 5,6-Dihydrouracil amidohydrolase | H2O + Hydrouracil -> H+ + 3-Ureidopropanoate | cytosol | 3.5.2.2 | - | -
rxn01366: Uridine:orthophosphate ribosyltransferase | Phosphate + H+ + Uridine <-> Uracil + Ribose 1-phosphate | cytosol | 2.4.2.2, 2.4.2.3 | - | -
rxn01648: Cytidine:orthophosphate alpha-D-ribosyltransferase | Phosphate + H+ + Cytidine <-> Cytosine + Ribose 1-phosphate | cytosol | 2.4.2.2 | - | -
rxn00362: Cytidine-5'-monophosphate phosphoribo(deoxyribo)hydrolase | H2O + CMP <-> ribose-5-phosphate + Cytosine | cytosol | 3.2.2.10 | - | -
rxn01146: Thymidine:orthophosphate deoxyribosyltransferase | Phosphate + H+ + Thymidine <-> Thymine + deoxyribose-1-phosphate | cytosol | 2.4.2.4 | - | -
rxn01027: 5,6-Dihydrothymine:NAD+ oxidoreductase | NADH + H+ + Thymine -> NAD + Dihydrothymine | cytosol | 1.3.1.1 | - | -
rxn02190: 5,6-Dihydrothymine amidohydrolase | H2O + Dihydrothymine -> H+ + 3-Ureidoisobutyrate | cytosol | 3.5.2.2 | - | -
rxn00363: Cytidine-5'-monophosphate phosphohydrolase | H2O + CMP -> Phosphate + H+ + Cytidine | cytosol | 3.1.3.5, 3.1.3.5 | - | -
rxn00365: ATP:cytidine 5'-phosphotransferase | ATP + Cytidine -> ADP + CMP | cytosol | 2.7.1.48 | - | -
rxn00414: Carbon-dioxide:L-glutamine amido-ligase (ADP-forming, | H2O + 2 ATP + L-Glutamine + H2CO3 -> 2 ADP + Phosphate + L-Glutamate + H+ + Carbamoylphosphate | cytosol | 6.3.5.5 | - | -
rxn01018: Carbamoyl-phosphate:L-aspartate carbamoyltransferase | L-Aspartate + Carbamoylphosphate -> Phosphate + 2 H+ + N-Carbamoyl-L-aspartate | cytosol | 2.1.3.2 | - | -
rxn01465: (S)-Dihydroorotate amidohydrolase | H2O + S-Dihydroorotate <-> H+ + N-Carbamoyl-L-aspartate | cytosol | 3.5.2.3 | - | -
rxn01513: ATP:dTMP phosphotransferase | ATP + dTMP <-> ADP + dTDP | cytosol | 2.7.4.12, 2.7.4.9 | - | -
rxn02522: 2',3'-Cyclic UMP 3'-nucleotidohydrolase | H2O + 2',3'-Cyclic UMP -> 3'-UMP | cytosol | 3.1.4.16 | - | -
rxn01367: Uridine 3'-monophosphate phosphohydrolase | H2O + 3'-UMP -> Phosphate + H+ + Uridine | cytosol | 3.1.3.6 | - | -
rxn00709: ATP:uridine 5'-phosphotransferase | ATP + Uridine -> ADP + UMP | cytosol | 2.7.1.48 | - | -
rxn00119: ATP:nucleoside-phosphate phosphotransferase | ATP + UMP <-> ADP + UDP | cytosol | 2.7.4.4, 2.7.4.14, 2.7.4.22, 2.7.4.- | - | -
rxn00708: Uridine 5'-monophosphate phosphohydrolase | H2O + UMP -> Phosphate + H+ + Uridine | cytosol | 3.1.3.5, 3.1.3.5 | - | -
rxn00710: Orotidine-5'-phosphate carboxy-lyase | H+ + Orotidylic acid <-> CO2 + UMP | cytosol | 4.1.1.23 | - | -
rxn02762: 2',3'-Cyclic CMP 3'-nucleotidohydrolase | H2O + 2',3'-Cyclic CMP -> 3'-CMP | cytosol | 3.1.4.16 | - | -
rxn01704: Cytidine 3'-phosphate phosphohydrolase | H2O + 3'-CMP -> Phosphate + H+ + Cytidine | cytosol | 3.1.3.6 | - | -
rxn05289: TRDR | NADP + trdrd -> NADPH + H+ + trdox | cytosol | 1.6.4.5, 1.8.1.9 | - | -
rxn06075: 2'-Deoxyuridine 5'-diphosphate:oxidized-thioredoxin | UDP + trdrd -> H2O + dUDP + trdox | cytosol | 1.17.4.1 | - | -
rxn14299: (S)-dihydroorotate:quinone oxidoreductase | S-Dihydroorotate + Chinone -> Orotate + Quinol | cytosol | 1.3.5.2 | - | -
rxn01362: Orotidine-5'-phosphate:pyrophosphate phosphoribosyltransferase | PRPP + Orotate -> PPi + Orotidylic acid | cytosol | 2.4.2.10 | - | -